One subsystem of Path2Models BMID000000141591, a genome-scale metabolic model of Rickettsia montanensis (strain OSU 85-930): 1 reaction and 1 gene.
The model assigns no subsystems; reactions are grouped by the KEGG pathway of their KEGG reaction, so a group may be only a fragment of its pathway. Arrows are two-way because the pipeline did not curate directions.

1. D-ribose-5-phosphate aldose-ketose-isomerase, EC 5.3.1.20, 5.3.1.6
   D-ribulose 5-phosphate(2-) <=> D-ribose 5-phosphate  (intracellular)
   Genes: MCI_06190

Subsystem: Pentose phosphate pathway